MapMan bin: Cell division > cell cycle organisation > cell cycle control > CYCLIN-dependent protein kinase inhibitor activities > inhibitor (SIM)
Species: Oryza sativa Japonica Group
Database: MapMan bin assignment (MapMan store resource 541)
Identifier: 13.2.1.3.2
Parent bin: Cell division > cell cycle organisation > cell cycle control > CYCLIN-dependent protein kinase inhibitor activities

Genes assigned to this bin (15):
- LOC_Os02g08000
- LOC107278723 (uncharacterized LOC107278723)
- LOC107278120 (uncharacterized LOC107278120)
- LOC4349289 (cyclin-dependent protein kinase inhibitor SMR1-like)
- LOC4352576 (uncharacterized LOC4352576)
- LOC4331332 (cyclin-dependent protein kinase inhibitor EL2-like)
- LOC_Os03g25530
- LOC_Os08g41980
- LOC4349625 (uncharacterized LOC4349625)
- LOC4346035 (predicted GPI-anchored protein 58)
- LOC4334610 (cyclin-dependent protein kinase inhibitor SMR4)
- LOC4351349 (uncharacterized LOC4351349)
- LOC9270895 (cyclin-dependent protein kinase inhibitor SMR4)
- LOC4328193 (cyclin-dependent protein kinase inhibitor SMR6)
- LOC4341735 (uncharacterized LOC4341735)
